Organism: Chondrus crispus. Proteins placed by automatic annotation (unreviewed entries).

Sub-pathway: 4-aminobenzoate from chorismate
Step 1 of 2: aminodeoxychorismate synthase (EC 2.6.1.85). Genes: CHC_T00006848001 (R7QQ14)
  chorismate + L-glutamine = 4-amino-4-deoxychorismate + L-glutamate [RHEA:11672]

Sub-pathway: 5,6,7,8-tetrahydrofolate from 7,8-dihydrofolate
Step 1 of 1: dihydrofolate reductase (EC 1.5.1.3); thymidylate synthase (EC 2.1.1.45). Genes: CHC_T00010030001 (R7Q5X1)
  (6S)-5,6,7,8-tetrahydrofolate + NADP(+) = 7,8-dihydrofolate + NADPH + H(+) [RHEA:15009]
  dUMP + (6R)-5,10-methylene-5,6,7,8-tetrahydrofolate = 7,8-dihydrofolate + dTMP [RHEA:12104]

Not placed at a step:
Other members. Genes: CHC_T00007059001 (R7QQ11)

Pathway: tetrahydrofolate biosynthesis (cofactor biosynthesis) in Chondrus crispus.
